A KEGG organism pathway
Organism: Stieleria neptunia (Prokaryotes > Bacteria > Planctomycetota > Stieleria)
Derived from the reference map by orthology, which does not show that the pathway is active here.

Reactions
  L-Asparagine => L-Aspartate. L-Asparagine + H2O <=> L-Aspartate + Ammonia (R00485, EC 3.5.1.1). Catalysed by L-asparaginase: ansA_1 (Enr13x_05100), ansA_2 (Enr13x_05110); L-asparaginase / beta-aspartyl-peptidase: iaaA (Enr13x_06040).
  3-Cyano-L-alanine => gamma-Glutamyl-beta-cyanoalanine. 3-Cyano-L-alanine + L-Glutamate <=> gamma-Glutamyl-beta-cyanoalanine + H2O (R03970, EC 2.3.2.2). Catalysed by gamma-glutamyltranspeptidase / glutathione hydrolase: ggt (Enr13x_39050).
  3-Aminopropiononitrile => gamma-Glutamyl-beta-aminopropiononitrile. 3-Aminopropiononitrile + L-Glutamate <=> gamma-Glutamyl-beta-aminopropiononitrile + H2O (R03971, EC 2.3.2.2). Catalysed by gamma-glutamyltranspeptidase / glutathione hydrolase: ggt.
  Glycine <=> L-Serine. 5,10-Methylenetetrahydrofolate + Glycine + H2O <=> Tetrahydrofolate + L-Serine (R00945, EC 2.1.2.1). Catalysed by glycine hydroxymethyltransferase: glyA (Enr13x_27810).

This pathway is Cyanoamino acid metabolism - Stieleria neptunia.
KEGG pathway snep00460
Class: Metabolism > Metabolism of other amino acids
